XMP biosynthesis via de novo pathway in Deinococcus grandis

Class: Purine metabolism. Proteins placed by automatic annotation (unreviewed entries).

Sub-pathway: XMP from IMP
Step 1 of 1: IMP dehydrogenase (EC 1.1.1.205). Genes: guaB (DEIGR_101030, A0A100HHT7)
  IMP + NAD(+) + H2O = XMP + NADH + H(+) [RHEA:11708]
